L-lysine biosynthesis via AAA pathway in Tenacibaculum singaporense

Class: Amino-acid biosynthesis. Proteins placed by automatic annotation (unreviewed entries).

Sub-pathway: L-lysine from L-alpha-aminoadipate (fungal route)
Step 3 of 3: saccharopine dehydrogenase (NAD(+), L-lysine-forming) (EC 1.5.1.7). Genes: D6T69_14100 (A0A3S8R9X6)
  L-saccharopine + NAD(+) + H2O = L-lysine + 2-oxoglutarate + NADH + H(+) [RHEA:12440]
